Dimethylallyl diphosphate biosynthesis in Corynebacterium cystitidis DSM 20524

Class: Isoprenoid biosynthesis. Proteins placed by automatic annotation (unreviewed entries).

Sub-pathway: dimethylallyl diphosphate from (2E)-4-hydroxy-3-methylbutenyl diphosphate
Step 1 of 1: 4-hydroxy-3-methylbut-2-enyl diphosphate reductase (EC 1.17.7.4). Genes: ispH (SAMN05661109_00891, A0A1H9RSJ7)
  isopentenyl diphosphate + 2 oxidized [2Fe-2S]-[ferredoxin] + H2O = (2E)-4-hydroxy-3-methylbut-2-enyl diphosphate + 2 reduced [2Fe-2S]-[ferredoxin] + 2 H(+) [RHEA:24488]
  dimethylallyl diphosphate + 2 oxidized [2Fe-2S]-[ferredoxin] + H2O = (2E)-4-hydroxy-3-methylbut-2-enyl diphosphate + 2 reduced [2Fe-2S]-[ferredoxin] + 2 H(+) [RHEA:24825]

Sub-pathway: dimethylallyl diphosphate from isopentenyl diphosphate
Step 1 of 1: isopentenyl-diphosphate Delta-isomerase (EC 5.3.3.2). Genes: idi (SAMN05661109_02542, A0A1H9W5L1)
  isopentenyl diphosphate = dimethylallyl diphosphate [RHEA:23284]
